IER2
Organism: Homo sapiens
Evidence: text mining, prediction, high-throughput screens or automatic expansion of pathway diagrams; not curated as such by hand
Identifier: Q9BTL4
Protein name: Immediate early response gene 2 protein

Text-mined or predicted regulation:
1. Transcription factors without a cited paper, each regulates transcription of IER2: ARID2, CREB1, E2F1, HMGN3, MAX, MXI1, RELB, SIX5, SOX9, SP2, SP4, SREBF1, STAT2, TBP, TEAD2, TFDP1, ZBTB11 [ReMap, DoRothEA confidence D]; CEBPA, CTCF, E2F4, ESR1, FOXA1, FOXP1, GATA2, GATA3, HNF4A, MITF, STAT1, ZNF263 [PAZAR, DoRothEA confidence D]; EBF1, JUND, KAT2A, SIN3A, SMARCA4, SMARCB1, TAF7, YY1, ZBTB7A [ENCODE-proximal]; EGR1 [ARACNe-GTEx, PAZAR, ReMap, DoRothEA confidence B]; ELK4, SRF [ENCODE-proximal, ReMap, DoRothEA confidence D]; FOS [ARACNe-GTEx, PAZAR, DoRothEA confidence D]; TFAP2C [ENCODE-proximal, PAZAR, DoRothEA confidence D]; THAP1 [JASPAR, ReMap, DoRothEA confidence C]